Pathway: Lysosome - Cottoperca gobio
KEGG pathway cgob04142
Organism: Cottoperca gobio (Eukaryotes > Animals > Fishes > other Teleostei)
Projected from a reference pathway through KEGG orthologs, so not all of it need apply to this organism.
Class: Cellular Processes > Transport and catabolism

Lysosomes are membrane-delimited organelles in animal cells serving as the cell's main digestive compartment to which all sorts of macromolecules are delivered for degradation. They contain more than 40 hydrolases in an acidic environment (pH of about 5). After synthesis in the ER, lysosomal enzymes are decorated with mannose-6-phosphate residues, which are recognized by mannose-6-phosphate receptors in the trans-Golgi network. They are packaged into clathrin-coated vesicles and are transported to late endosomes. Substances for digestion are acquired by the lysosomes via a series of processes including endocytosis, phagocytosis, and autophagy.

[Genes]
- cd164 (115003441): sialomucin core protein 24 isoform X1 [K06546]
- ctsbb (115003533): cathepsin B-like [K01363; EC 3.4.22.1]
- atp6v1d (115003646): V-type proton ATPase subunit D [K02149]
- ncoa7b (115003747): nuclear receptor coactivator 7-like isoform X1 [K25442]
- vps18 (115003754): vacuolar protein sorting-associated protein 18 homolog [K20181]
- laptm4a (115003809): lysosomal-associated transmembrane protein 4A [K12387]
- igf2r (115003887): cation-independent mannose-6-phosphate receptor [K06564]
- 115004066: alpha-N-acetylgalactosaminidase-like isoform X1 [K01204; EC 3.2.1.49]
- atp6v1f (115004777): V-type proton ATPase subunit F [K02151]
- lamtor4 (115004778): ragulator complex protein LAMTOR4 [K20399]
- 115004911: AP-1 complex subunit sigma-2 isoform X1 [K12394]
- 115004916: AP-1 complex subunit sigma-2 isoform X1 [K12394]
- ctsba (115005227): cathepsin B-like [K01363; EC 3.4.22.1]
- hyal4 (115005269): hyaluronidase-4-like [K01197; EC 3.2.1.35]
- 115005270: hyaluronidase-1-like [K01197; EC 3.2.1.35]
- 115005271: hyaluronidase-5-like [K01197; EC 3.2.1.35]
- vps26a (115005330): vacuolar protein sorting-associated protein 26A [K18466]
- vps16 (115005361): vacuolar protein sorting-associated protein 16 homolog [K20180]
- galns (115005461): LOW QUALITY PROTEIN: N-acetylgalactosamine-6-sulfatase [K01132; EC 3.1.6.4]
- atp6v0e2 (115005505): V-type H+-transporting ATPase subunit e [K02153]
- man2b1 (115005506): lysosomal alpha-mannosidase [K12311; EC 3.2.1.24]
- vps13c (115005751): vacuolar protein sorting-associated protein 13C-like [K19525]
- 115005988: cathepsin E-like [K01382; EC 3.4.23.34]
- 115005990: cathepsin E-like [K01382; EC 3.4.23.34]
- fuca2 (115006114): plasma alpha-L-fucosidase isoform X1 [K01206; EC 3.2.1.51]
- ap3s2 (115006470): AP-3 complex subunit sigma-2 [K12399]
- ap1g1 (115006481): AP-1 complex subunit gamma-1 isoform X1 [K12391]
- dnase2b (115006621): deoxyribonuclease-2-beta-like isoform X1 [K01158; EC 3.1.22.1]
- bloc1s2 (115006637): biogenesis of lysosome-related organelles complex 1 subunit 2 [K16750]
- 115006644: LOW QUALITY PROTEIN: deoxyribonuclease-2-alpha-like [K01158; EC 3.1.22.1]
- mfsd8l1 (115006663): major facilitator superfamily domain-containing protein 8-like [K12307]
- mcoln2 (115006813): mucolipin-2 isoform X1 [K04993]
- mcoln3b (115006887): mucolipin 3 [K04994]
- borcs8 (115006895): BLOC-1-related complex subunit 8 isoform X1 [K20822]
- ctbs (115006908): di-N-acetylchitobiase isoform X1 [K12310; EC 3.2.1.-]
- ctns (115007158): cystinosin [K12386]
- lamp3 (115007308): lysosome-associated membrane glycoprotein 3 isoform X1 [K06562]
- ap3d1 (115007342): AP-3 complex subunit delta-1 isoform X1 [K12396]
- osbpl1a (115007450): oxysterol-binding protein-related protein 1-like isoform X1 [K20174]
- ap1m3 (115007498): AP-1 complex subunit mu-2-like isoform X1 [K12393]
- rab7a (115007835): ras-related protein rab7 [K07897; EC 3.6.5.2]
- sgsh (115007890): N-sulphoglucosamine sulphohydrolase [K01565; EC 3.10.1.1]
- 115007990: DEP domain-containing mTOR-interacting protein-like [K20402]
- mitfa (115007999): microphthalmia-associated transcription factor-like [K09455]
- tfe3b (115008092): transcription factor E3 isoform X1 [K09105]
- tfeb (115008095): transcription factor EB isoform X1 [K15590]
- bloc1s1 (115008134): biogenesis of lysosome-related organelles complex 1 subunit 1 [K20185]
- 115008151: natural resistance-associated macrophage protein 2-like isoform X1 [K21398]
- hyal2b (115008215): hyaluronidase-2-like [K01197; EC 3.2.1.35]
- hyal1 (115008291): hyaluronidase-1-like isoform X1 [K01197; EC 3.2.1.35]
- 115008380: sortilin [K12388]
- ap5b1 (115008505): AP-5 complex subunit beta-1 [K19022]
- arl8b (115008539): ADP-ribosylation factor-like protein 8B [K07955]
- ctsz (115008545): cathepsin Z [K08568; EC 3.4.18.1]
- 115008553: ras-related protein rab7-like [K07897; EC 3.6.5.2]
- arl8ba (115008681): ADP-ribosylation factor-like protein 8B-A [K07955]
- 115008730: ras-related protein rab7-like isoform X1 [K07897; EC 3.6.5.2]
- hyal2a (115008750): hyaluronidase-2 [K01197; EC 3.2.1.35]
- 115008888: dysbindin-like [K20189]
- sumf1 (115008916): formylglycine-generating enzyme isoform X1 [K13444; EC 1.8.3.7]
- asah1b (115008953): LOW QUALITY PROTEIN: acid ceramidase [K12348; EC 3.5.1.23]
- meak7 (115009142): MTOR-associated protein MEAK7 [K27947]
- kxd1 (115009160): kxDL motif-containing protein 1 [K20818]
- atp6v1e1a (115009164): V-type H+-transporting ATPase subunit E [K02150]
- hyal6 (115009222): hyaluronidase-like [K01197; EC 3.2.1.35]
- arsa (115009415): arylsulfatase A [K01134; EC 3.1.6.8]
- mcoln1a (115009420): mucolipin 1 [K04992]
- spg11 (115009453): LOW QUALITY PROTEIN: spatacsin [K19026]
- ap3b2 (115009498): AP-3 complex subunit beta-2 isoform X1 [K12397]
- 115009530: LOW QUALITY PROTEIN: oxysterol-binding protein 1-like [K20456]
- ap4e1 (115009650): AP-4 complex subunit epsilon-1 [K12400]
- borcs5 (115009694): BLOC-1-related complex subunit 5 [K20819]
- ctsh (115009720): pro-cathepsin H-like [K01366; EC 3.4.22.16]
- 115009765: equilibrative nucleoside transporter 2-like isoform X1 [K15014]
- osbpl5 (115009829): oxysterol-binding protein-related protein 5-like isoform X1 [K20464]
- hexa (115010050): beta-hexosaminidase subunit alpha isoform X1 [K12373; EC 3.2.1.52]
- clta (115010224): clathrin light chain A isoform X1 [K04644]
- pla2g15 (115010299): group XV phospholipase A2 [K06129; EC 3.1.1.5]
- lamtor5 (115010393): ragulator complex protein LAMTOR5 [K16344]
- 115010419: dysbindin-like [K20189]
- hyal3 (115010424): LOW QUALITY PROTEIN: hyaluronidase-3-like [K01197; EC 3.2.1.35]
- 115010468: hyaluronidase-2-like [K01197; EC 3.2.1.35]
- borcs6 (115010469): LOW QUALITY PROTEIN: BLOC-1-related complex subunit 6 [K20820]
- ap4b1 (115010594): AP-4 complex subunit beta-1 [K12401]
- 115010618: equilibrative nucleoside transporter 2-like isoform X1 [K15014]
- mtor (115010675): serine/threonine-protein kinase mTOR isoform X1 [K07203; EC 2.7.11.1]
- mitf (115010697): LOW QUALITY PROTEIN: microphthalmia-associated transcription factor [K09455]
- 115010799: V-type H+-transporting ATPase S1 subunit [K03662]
- 115010827: ADP-ribosylation factor-like protein 8A isoform X1 [K07955]
- sort1b (115010888): sortilin [K12388]
- tlr9 (115011076): toll-like receptor 7 [K05404]
- tti1 (115011129): TELO2-interacting protein 1 homolog isoform X1 [K20403]
- 115011388: natural resistance-associated macrophage protein 2-like [K21398]
- atp6ap1b (115011465): V-type H+-transporting ATPase S1 subunit [K03662]
- acp5a (115011581): tartrate-resistant acid phosphatase type 5 isoform X1 [K14379; EC 3.1.3.2]
- ap2a1 (115011822): AP-2 complex subunit alpha-1 isoform X1 [K11824]
- gga3b (115011960): ADP-ribosylation factor-binding protein GGA3 [K12404]
- gga1 (115012265): ADP-ribosylation factor-binding protein GGA1 [K12404]
- atp6v0a1a (115012300): V-type proton ATPase 116 kDa subunit a-like isoform X1 [K02154]
- mcoln1b (115012354): mucolipin 1 [K04992]
- cln3 (115012386): battenin isoform X1 [K12389]
- atp6v0ca (115012542): V-type H+-transporting ATPase 16kDa proteolipid subunit [K02155]
- gaa (115012592): LOW QUALITY PROTEIN: lysosomal alpha-glucosidase-like [K12316; EC 3.2.1.20]
- gga3a (115012600): LOW QUALITY PROTEIN: ADP-ribosylation factor-binding protein GGA3-like [K12404]
- akt1s1 (115012654): proline-rich AKT1 substrate 1 [K16184]
- rogdi (115012696): protein rogdi homolog [K24628]
- ap5z1 (115012719): AP-5 complex subunit zeta-1 isoform X1 [K19025]
- 115012740: LOW QUALITY PROTEIN: cathepsin D-like [K01379; EC 3.4.23.5]
- slc2a6 (115012786): LOW QUALITY PROTEIN: solute carrier family 2, facilitated glucose transporter member 6 [K08144]
- 115012795: oxysterol-binding protein-related protein 7-like isoform X1 [K20463]
- idua (115012953): alpha-L-iduronidase [K01217; EC 3.2.1.76]
- dmxl1 (115012974): dmX-like protein 1 isoform X1 [K24155]
- snap29 (115013064): LOW QUALITY PROTEIN: synaptosomal-associated protein 29 [K08509]
- ap1b1 (115013065): AP-1 complex subunit beta-1 isoform X1 [K12392]
- scarb2a (115013094): lysosome membrane protein 2 [K12384]
- vps33a (115013130): vacuolar protein sorting-associated protein 33A [K20182]
- slc15a4 (115013153): solute carrier family 15 member 4 [K14638]
- vps13a (115013168): LOW QUALITY PROTEIN: vacuolar protein sorting-associated protein 13A [K19525]
- cltcl1 (115013192): clathrin heavy chain 1-like isoform X1 [K04646]
- tpcn1 (115013211): two pore calcium channel protein 1 isoform X1 [K16896]
- ctsla (115013262): cathepsin L1-like [K01365; EC 3.4.22.15]
- entpd4 (115013384): ectonucleoside triphosphate diphosphohydrolase 4 isoform X1 [K12305; EC 3.6.1.6]
- tmem175 (115013455): endosomal/lysosomal potassium channel TMEM175 [K24915]
- sftpbb (115013471): prosaposin-like isoform X1 [K12382]
- atp6v0a2b (115013633): LOW QUALITY PROTEIN: V-type proton ATPase 116 kDa subunit a [K02154]
- ap3s1 (115013663): AP-3 complex subunit sigma-1 isoform X1 [K12399]
- abca2 (115013753): LOW QUALITY PROTEIN: ATP-binding cassette sub-family A member 2 [K05642]
- ap3m2 (115013893): AP-3 complex subunit mu-2 [K12398]
- vamp8 (115013936): vesicle-associated membrane protein 8 [K08512]
- abcb9 (115014018): ATP-binding cassette sub-family B member 9 [K05656]
- gm2a (115014206): ganglioside GM2 activator [K12383]
- aga (115014308): N(4)-(beta-N-acetylglucosaminyl)-L-asparaginase [K01444; EC 3.5.1.26]
- ctso (115014309): LOW QUALITY PROTEIN: cathepsin O [K01374; EC 3.4.22.42]
- cltb (115014322): clathrin light chain B isoform X1 [K04645]
- lamp2 (115014395): lysosome-associated membrane glycoprotein 2 isoform X1 [K06528]
- slc36a1 (115014473): proton-coupled amino acid transporter 1-like [K14209]
- 115014474: V-type proton ATPase 116 kDa subunit a-like [K02154]
- gla (115014640): alpha-galactosidase A [K01189; EC 3.2.1.22]
- vamp7 (115014646): vesicle-associated membrane protein 7 isoform X1 [K08515]
- tlr3 (115014870): toll-like receptor 3 isoform X1 [K05401]
- atp6v0e1 (115014875): V-type proton ATPase subunit e 1 [K02153]
- ctsf (115014945): cathepsin F-like [K01373; EC 3.4.22.41]
- ids (115014997): iduronate 2-sulfatase [K01136; EC 3.1.6.13]
- hgsnat (115015167): LOW QUALITY PROTEIN: heparan-alpha-glucosaminide N-acetyltransferase [K10532; EC 2.3.1.78]
- ap1m2 (115015218): AP-1 complex subunit mu-2 [K12393]
- bloc1s4 (115015332): biogenesis of lysosome-related organelles complex 1 subunit 4 [K08366]
- 115015335: lipopolysaccharide-induced tumor necrosis factor-alpha factor [K19363]
- rragcb (115015342): Ras-related GTP-binding protein C/D [K16186]
- ppt1 (115015343): palmitoyl-protein thioesterase 1 isoform X1 [K01074; EC 3.1.2.22]
- snapin (115015369): SNARE-associated protein Snapin [K20002]
- dtnbp1b (115015396): dysbindin isoform X1 [K20189]
- neu1 (115015463): sialidase-1 [K01186; EC 3.2.1.18]
- ppt2b (115015466): lysosomal thioesterase PPT2-A-like [K01074; EC 3.1.2.22]
- glb1 (115015520): beta-galactosidase [K12309; EC 3.2.1.23]
- 115015560: tissue alpha-L-fucosidase-like [K01206; EC 3.2.1.51]
- 115015607: cathepsin L1-like [K01371; EC 3.4.22.38]
- 115015608: cathepsin S-like [K01368; EC 3.4.22.27]
- 115015737: oxysterol-binding protein-related protein 3-like [K20463]
- si:ch1073-513e17.1 (115015854): sialin isoform X1 [K12301]
- laptm4b (115015914): lysosomal-associated transmembrane protein [K12387]
- 115015976: plancitoxin-1-like [K01158; EC 3.1.22.1]
- 115016024: tissue alpha-L-fucosidase-like [K01206; EC 3.2.1.51]
- 115016109: tissue alpha-L-fucosidase-like [K01206; EC 3.2.1.51]
- 115016161: tissue alpha-L-fucosidase-like [K01206; EC 3.2.1.51]
- atp6v1c1b (115016235): V-type H+-transporting ATPase subunit C [K02148]
- arsb (115016356): arylsulfatase B [K01135; EC 3.1.6.12]
- gnsb (115016478): N-acetylglucosamine-6-sulfatase-like [K01137; EC 3.1.6.14]
- wdr7 (115016485): WD repeat-containing protein 7 isoform X1 [K24738]
- ap3b1a (115016600): AP-3 complex subunit beta-1 isoform X1 [K12397]
- hexb (115016639): beta-hexosaminidase subunit beta isoform X1 [K12373; EC 3.2.1.52]
- 115016701: lysosome membrane protein 2 [K12384]
- rptor (115016810): regulatory-associated protein of mTOR isoform X1 [K07204]
- scarb2c (115016909): lysosome membrane protein 2 [K12384]
- atp6v0a2a (115017066): V-type proton ATPase 116 kDa subunit a-like isoform X1 [K02154]
- slc38a9 (115017085): sodium-coupled neutral amino acid transporter 9 [K14995]
- 115017238: vesicle-associated membrane protein 8-like isoform X1 [K08512]
- 115017313: clathrin heavy chain 1-like isoform X1 [K04646]
- lamtor1 (115017407): ragulator complex protein LAMTOR1 [K20397]
- vps26b (115017446): vacuolar protein sorting-associated protein 26B [K18466]
- ap2s1 (115017575): AP-2 complex subunit sigma [K11827]
- 115018121: AP-1 complex subunit sigma-3-like isoform X1 [K12395]
- bloc1s3 (115018133): biogenesis of lysosome-related organelles complex 1 subunit 3 [K20186]
- 115018207: AP-2 complex subunit mu-B-like [K11826]
- ctsc (115018232): dipeptidyl peptidase 1 [K01275; EC 3.4.14.1]
- vps11 (115018510): LOW QUALITY PROTEIN: vacuolar protein sorting-associated protein 11 homolog [K20179]
- ap4m1 (115018588): LOW QUALITY PROTEIN: AP-4 complex subunit mu-1 [K12402]
- smpd1 (115018642): sphingomyelin phosphodiesterase [K12350; EC 3.1.4.12]
- ap2b1 (115018699): AP-1 complex subunit beta-1 isoform X1 [K11825]
- rraga (115018872): Ras-related GTP-binding protein A/B [K16185]
- vps26bl (115018997): vacuolar protein sorting-associated protein 26B-like [K18466]
- 115019245: V-type proton ATPase catalytic subunit A [K02145; EC 7.1.2.2]
- gusb (115019304): beta-glucuronidase [K01195; EC 3.2.1.31]
- cltca (115019469): clathrin heavy chain 1 isoform X1 [K04646]
- 115019715: LOW QUALITY PROTEIN: equilibrative nucleoside transporter 1-like [K15014]
- atp6v1b2a (115019826): V-type proton ATPase subunit B, brain isoform [K02147]
- slc17a5 (115019894): sialin [K12301]
- borcs7 (115019925): BLOC-1-related complex subunit 7 [K20821]
- ap3m1 (115019953): AP-3 complex subunit mu-1-like [K12398]
- 115020240: heparan-alpha-glucosaminide N-acetyltransferase-like [K10532; EC 2.3.1.78]
- gpr155b (115020460): LOW QUALITY PROTEIN: integral membrane protein GPR155-like [K28455]
- m6pr (115020915): cation-dependent mannose-6-phosphate receptor [K10089]
- lamtor2 (115020952): ragulator complex protein LAMTOR2 [K20398]
- 115020960: N-acetylglucosamine-1-phosphodiester alpha-N-acetylglucosaminidase-like [K01125; EC 3.1.4.45]
- dnase2 (115021042): deoxyribonuclease-2-alpha isoform X1 [K01158; EC 3.1.22.1]
- stx17 (115021107): syntaxin-17 [K08491]
- 115021168: lysosomal thioesterase PPT2-like [K01074; EC 3.1.2.22]
- 115021387: alpha-N-acetylgalactosaminidase-like [K01204; EC 3.2.1.49]
- 115021390: dysbindin-A-like isoform X1 [K20189]
- 115021408: N-acetylglucosamine-1-phosphodiester alpha-N-acetylglucosaminidase-like isoform X1 [K01125; EC 3.1.4.45]
- acp2 (115021538): lysosomal acid phosphatase [K14410; EC 3.1.3.2]
- gba1 (115021546): lysosomal acid glucosylceramidase [K01201; EC 3.2.1.45]
- osbpl3b (115021643): oxysterol-binding protein-related protein 3 isoform X1 [K20463]
- ctss2.1 (115021677): cathepsin S-like [K01368; EC 3.4.22.27]
- ctsk (115021678): cathepsin K-like [K01371; EC 3.4.22.38]
- rragca (115021688): ras-related GTP-binding protein C [K16186]
- deptor (115021717): DEP domain-containing mTOR-interacting protein isoform X1 [K20402]
- 115021795: V-type H+-transporting ATPase subunit C [K02148]
- laptm4b (115021830): lysosomal-associated transmembrane protein 4B [K12387]
- 115021972: oxysterol-binding protein-related protein 1-like isoform X1 [K20174]
- ap1s3b (115022181): AP-1 complex subunit sigma-2-like isoform X1 [K12394]
- atp6v1h (115022367): V-type proton ATPase subunit H isoform X1 [K02144]
- ap1g2 (115022407): AP-1 complex subunit gamma-1-like [K12391]
- 115022559: AP-2 complex subunit mu-A isoform X1 [K11826]
- 115022593: cathepsin Z-like [K08568; EC 3.4.18.1]
- ap1m1 (115022762): AP-1 complex subunit mu-1 isoform X1 [K12393]
- 115022797: major facilitator superfamily domain-containing protein 8-like [K12307]
- atp6v0b (115022805): V-type proton ATPase 21 kDa proteolipid subunit [K03661]
- npc1 (115022914): NPC intracellular cholesterol transporter 1 [K12385]
- 115022943: V-type H+-transporting ATPase subunit d [K02146]
- mcoln3a (115023097): mucolipin 3 [K04994]
- 115023734: ADP-ribosylation factor-binding protein GGA1-like [K12404]
- cln6a (115023819): ceroid-lipofuscinosis neuronal protein 6 [K12359]
- 115023864: LOW QUALITY PROTEIN: oxysterol-binding protein 1-like [K20456]
- 115023892: equilibrative nucleoside transporter 2-like [K15014]
- ap1s1 (115023912): AP-1 complex subunit sigma-1A [K12394]
- cd68 (115023988): macrosialin-like [K06501]
- mfsd8 (115024070): major facilitator superfamily domain-containing protein 8 isoform X1 [K12307]
- telo2 (115024165): LOW QUALITY PROTEIN: telomere length regulation protein TEL2 homolog [K11137]
- gnptg (115024335): N-acetylglucosamine-1-phosphotransferase subunit gamma isoform X1 [K10087]
- mlst8 (115024411): target of rapamycin complex subunit LST8 isoform X1 [K08266]
- arsg (115024415): arylsulfatase G [K12381; EC 3.1.6.-]
- naglu (115024533): LOW QUALITY PROTEIN: alpha-N-acetylglucosaminidase [K01205; EC 3.2.1.50]
- dmxl2 (115024542): LOW QUALITY PROTEIN: dmX-like protein 2 [K24155]
- osbpl7 (115024544): oxysterol-binding protein-related protein 7 isoform X1 [K20463]
- atp6v0a1b (115024552): V-type proton ATPase 116 kDa subunit a-like isoform X1 [K02154]
- atp6v0cb (115024583): V-type H+-transporting ATPase 16kDa proteolipid subunit [K02155]
- lamp1a (115024695): lysosome-associated membrane glycoprotein 1 [K06528]
- tpcn2 (115024761): LOW QUALITY PROTEIN: two pore calcium channel protein 2 [K14077]
- ctsd (115024835): cathepsin D [K01379; EC 3.4.23.5]
- 115024852: CD63 antigen-like [K06497]
- plekhm1 (115024928): LOW QUALITY PROTEIN: pleckstrin homology domain-containing family M member 1 [K23282]
- si:ch211-122f10.4 (115024929): LOW QUALITY PROTEIN: lysosomal protective protein [K13289; EC 3.4.16.5]
- atp6v0d1 (115024968): V-type H+-transporting ATPase subunit d [K02146]
- 115025119: pro-cathepsin H-like isoform X1 [K01366; EC 3.4.22.16]
- abca5 (115025133): LOW QUALITY PROTEIN: ATP-binding cassette sub-family A member 5-like [K05648]
- atp6v1ab (115025374): V-type proton ATPase catalytic subunit A [K02145; EC 7.1.2.2]
- vps41 (115025441): vacuolar protein sorting-associated protein 41 homolog isoform X1 [K20184]
- bloc1s5 (115025501): biogenesis of lysosome-related organelles complex 1 subunit 5 [K20187]
- 115025559: tartrate-resistant acid phosphatase type 5-like [K14379; EC 3.1.3.2]
- gaa2 (115025643): lysosomal alpha-glucosidase-like [K12316; EC 3.2.1.20]
- gpr155a (115026000): integral membrane protein GPR155 isoform X1 [K28455]
- osbpl6 (115026199): LOW QUALITY PROTEIN: oxysterol-binding protein-related protein 6 [K20463]
- bloc1s6 (115026274): biogenesis of lysosome-related organelles complex 1 subunit 6 [K20188]
- cln5 (115026313): ceroid-lipofuscinosis neuronal protein 5 [K12390]
- pikfyve (115026392): LOW QUALITY PROTEIN: 1-phosphatidylinositol 3-phosphate 5-kinase [K00921; EC 2.7.1.150]
- 115026446: AP-1 complex subunit sigma-2-like [K12394]
- 115026585: toll-like receptor 7 [K05404]
- tlr8a (115026586): toll-like receptor 8 [K10170]
- lamp1b (115026701): lysosome-associated membrane glycoprotein 1-like [K06528]
- manba (115026962): beta-mannosidase [K01192; EC 3.2.1.25]
- zfyve26 (115027003): LOW QUALITY PROTEIN: zinc finger FYVE domain-containing protein 26 [K19027]
- ap4s1 (115027040): AP-4 complex subunit sigma-1 [K12403]
- ap5m1 (115027091): AP-5 complex subunit mu-1 [K19023]
- cln8 (115027104): protein CLN8 [K12360]
- galcb (115027150): galactocerebrosidase isoform X1 [K01202; EC 3.2.1.46]
- 115027163: ADP-ribosylation factor-binding protein GGA3-like [K12404]
- ctsl.1 (115027181): cathepsin L1-like [K01365; EC 3.4.22.15]
- npc2 (115027211): NPC intracellular cholesterol transporter 2 [K13443]
- tpp1 (115027224): tripeptidyl-peptidase 1 [K01279; EC 3.4.14.9]
- 115027253: nuclear receptor coactivator 7-like isoform X1 [K25442]
- 115027354: Ras-related GTP-binding protein C/D [K16186]
- ap5s1 (115027385): LOW QUALITY PROTEIN: AP-5 complex subunit sigma-1 [K19024]
- 115027405: V-type H+-transporting ATPase subunit C [K02148]
- lamtor3 (115027438): ragulator complex protein LAMTOR3 [K04370]
- vps39 (115027678): vam6/Vps39-like protein [K20183]
- lgmn (115027782): legumain [K01369; EC 3.4.22.34]
- vps29 (115027802): vacuolar protein sorting-associated protein 29 isoform X1 [K18467]
- gnsa (115028236): N-acetylglucosamine-6-sulfatase [K01137; EC 3.1.6.14]
- 115028317: sortilin [K12388]
- atp6v1e1b (115028411): V-type H+-transporting ATPase subunit E [K02150]
- 115028491: LOW QUALITY PROTEIN: hyaluronidase PH-20-like [K01197; EC 3.2.1.35]
- gnptab (115028529): N-acetylglucosamine-1-phosphotransferase subunits alpha/beta [K08239; EC 2.7.8.17]
- ostm1 (115028763): osteopetrosis-associated transmembrane protein 1 [K23863]
- lamp5 (115028797): lysosome-associated membrane glycoprotein 5 [K28774]
- fig4a (115028817): polyphosphoinositide phosphatase [K22913; EC 3.1.3.-]
- vps35 (115028822): vacuolar protein sorting-associated protein 35 [K18468]
- 115028946: AP-2 complex subunit alpha-2-like [K11824]

[Compounds on the reference map, across all species]
ATP; ADP

[Related pathways]
- Other glycan degradation; Glycosaminoglycan degradation; SNARE interactions in vesicular transport; Autophagy - animal; Endocytosis; Phagocytosis; mTOR signaling pathway; Toll-like receptor signaling pathway
